Glycolysis in Xylanimonas cellulosilytica DSM 15894

Class: Carbohydrate degradation. Proteins placed by automatic annotation (unreviewed entries).

Sub-pathway: D-glyceraldehyde 3-phosphate and glycerone phosphate from D-glucose
Step 2 of 4: glucose-6-phosphate isomerase (EC 5.3.1.9). Genes: pgi (Xcel_0183, D1BUI1)
  alpha-D-glucose 6-phosphate = beta-D-fructose 6-phosphate [RHEA:11816]
Step 3 of 4: diphosphate--fructose-6-phosphate 1-phosphotransferase (EC 2.7.1.90). Genes: pfp (Xcel_1999, D1BTN9)
  beta-D-fructose 6-phosphate + diphosphate = beta-D-fructose 1,6-bisphosphate + phosphate + H(+) [RHEA:13613]
Step 3 of 4: 6-phosphofructokinase (EC 2.7.1.11). Genes: pfkA (Xcel_1514, D1BS52)
  beta-D-fructose 6-phosphate + ATP = beta-D-fructose 1,6-bisphosphate + ADP + H(+) [RHEA:16109]
Step 4 of 4: fructose-bisphosphate aldolase (EC 4.1.2.13). Genes: Xcel_3142 (D1C015)
  beta-D-fructose 1,6-bisphosphate = D-glyceraldehyde 3-phosphate + dihydroxyacetone phosphate [RHEA:14729]

Sub-pathway: D-glyceraldehyde 3-phosphate from glycerone phosphate
Step 1 of 1: triose-phosphate isomerase (EC 5.3.1.1). Genes: tpiA (Xcel_1550, D1BS88)
  D-glyceraldehyde 3-phosphate = dihydroxyacetone phosphate [RHEA:18585]

Sub-pathway: pyruvate from D-glyceraldehyde 3-phosphate
Step 2 of 5: phosphoglycerate kinase (EC 2.7.2.3). Genes: pgk (Xcel_1549, D1BS87)
  (2R)-3-phosphoglycerate + ATP = (2R)-3-phospho-glyceroyl phosphate + ADP [RHEA:14801]
Step 3 of 5: phosphoglycerate mutase (2,3-diphosphoglycerate-dependent) (EC 5.4.2.11); phosphoglycerate mutase (2,3-diphosphoglycerate-independent) (EC 5.4.2.12). Genes: gpmA (Xcel_2972, D1BZ81)
  (2R)-2-phosphoglycerate = (2R)-3-phosphoglycerate [RHEA:15901]
Step 4 of 5: phosphopyruvate hydratase (EC 4.2.1.11). Genes: eno (Xcel_2682, D1BXQ5)
  (2R)-2-phosphoglycerate = phosphoenolpyruvate + H2O [RHEA:10164]
Step 5 of 5: pyruvate kinase (EC 2.7.1.40). Genes: Xcel_1505 (D1BS43)
  pyruvate + ATP = phosphoenolpyruvate + ADP + H(+) [RHEA:18157]
